A KEGG organism pathway
Organism: Thiobacillus denitrificans (Prokaryotes > Bacteria > Betaproteobacteria > Thiobacillus)
Projected from a reference pathway through KEGG orthologs, so not all of it need apply to this organism.

Reaction sequence 1
(1) Phosphoenolpyruvate + D-Erythrose 4-phosphate => 2-Dehydro-3-deoxy-D-arabino-heptonate 7-phosphate. Phosphoenolpyruvate + D-Erythrose 4-phosphate + H2O <=> 2-Dehydro-3-deoxy-D-arabino-heptonate 7-phosphate + Orthophosphate (R01826, EC 2.5.1.54). Catalysed by 3-deoxy-7-phosphoheptulonate synthase: Tbd_0514.
(2) 2-Dehydro-3-deoxy-D-arabino-heptonate 7-phosphate => 3-Dehydroquinate. 2-Dehydro-3-deoxy-D-arabino-heptonate 7-phosphate <=> 3-Dehydroquinate + Orthophosphate (R03083, EC 4.2.3.4). Catalysed by 3-dehydroquinate synthase: Tbd_0315, Tbd_1885.
(3) 3-Dehydroquinate <=> 3-Dehydroshikimate. 3-Dehydroquinate <=> 3-Dehydroshikimate + H2O (R03084, EC 4.2.1.10). Catalysed by 3-dehydroquinate dehydratase II: Tbd_0183.
(4) 3-Dehydroshikimate <=> Shikimate. Shikimate + NADP+ <=> 3-Dehydroshikimate + NADPH + H+ (R02413, EC 1.1.1.25). Catalysed by shikimate dehydrogenase: Tbd_2504.
(5) Shikimate => Shikimate 3-phosphate. ATP + Shikimate <=> ADP + Shikimate 3-phosphate (R02412, EC 2.7.1.71). Catalysed by shikimate kinase: Tbd_0207.
(6) Shikimate 3-phosphate <=> 5-O-(1-Carboxyvinyl)-3-phosphoshikimate. Phosphoenolpyruvate + Shikimate 3-phosphate <=> Orthophosphate + 5-O-(1-Carboxyvinyl)-3-phosphoshikimate (R03460, EC 2.5.1.19). Catalysed by 3-phosphoshikimate 1-carboxyvinyltransferase: Tbd_0954.
(7) 5-O-(1-Carboxyvinyl)-3-phosphoshikimate => Chorismate. 5-O-(1-Carboxyvinyl)-3-phosphoshikimate <=> Chorismate + Orthophosphate (R01714, EC 4.2.3.5). Catalysed by chorismate synthase: Tbd_0666.

Reaction sequence 2
(1) Chorismate => Anthranilate. Chorismate + Ammonia <=> Anthranilate + Pyruvate + H2O (R00985, EC 4.1.3.27). Catalysed by anthranilate synthase component I: Tbd_2228; anthranilate synthase component II: Tbd_2224. Alternatively: Chorismate + L-Glutamine <=> Anthranilate + Pyruvate + L-Glutamate (R00986, EC 4.1.3.27). Catalysed by anthranilate synthase component I: Tbd_2228; anthranilate synthase component II: Tbd_2224.
(2) Anthranilate <=> N-(5-Phospho-D-ribosyl)anthranilate. N-(5-Phospho-D-ribosyl)anthranilate + Diphosphate <=> Anthranilate + 5-Phospho-alpha-D-ribose 1-diphosphate (R01073, EC 2.4.2.18). Catalysed by anthranilate phosphoribosyltransferase: Tbd_2223.
(3) N-(5-Phospho-D-ribosyl)anthranilate <=> 1-(2-Carboxyphenylamino)-1-deoxy-D-ribulose 5-phosphate (R03509, EC 5.3.1.24). Catalysed by phosphoribosylanthranilate isomerase: Tbd_1915.
(4) 1-(2-Carboxyphenylamino)-1-deoxy-D-ribulose 5-phosphate <=> Indoleglycerol phosphate. 1-(2-Carboxyphenylamino)-1-deoxy-D-ribulose 5-phosphate <=> Indoleglycerol phosphate + CO2 + H2O (R03508, EC 4.1.1.48). Catalysed by indole-3-glycerol phosphate synthase: Tbd_2222.
(5) Indoleglycerol phosphate <=> L-Tryptophan. L-Serine + Indoleglycerol phosphate <=> L-Tryptophan + D-Glyceraldehyde 3-phosphate + H2O (R02722, EC 4.2.1.20). Catalysed by tryptophan synthase alpha chain: Tbd_1913; tryptophan synthase beta chain: Tbd_1914; tryptophan synthase beta chain: Tbd_1773.

Reaction sequence 3
(1) Chorismate <=> Prephenate (R01715, EC 5.4.99.5). Catalysed by chorismate mutase / prephenate dehydratase: Tbd_0951.
(2) Prephenate <=> 3-(4-Hydroxyphenyl)pyruvate. Prephenate + NAD+ <=> 3-(4-Hydroxyphenyl)pyruvate + CO2 + NADH + H+ (R01728, EC 1.3.1.12). Catalysed by prephenate dehydrogenase: Tbd_0953.
(3) 3-(4-Hydroxyphenyl)pyruvate <=> L-Tyrosine. L-Tyrosine + 2-Oxoglutarate <=> 3-(4-Hydroxyphenyl)pyruvate + L-Glutamate (R00734, EC 2.6.1.1, 2.6.1.9). Catalysed by aspartate aminotransferase: Tbd_1569; histidinol-phosphate aminotransferase: Tbd_0952, Tbd_1712.

Further reactions
* Prephenate => Phenylpyruvate. Prephenate <=> Phenylpyruvate + H2O + CO2 (R01373, EC 4.2.1.51). Catalysed by chorismate mutase / prephenate dehydratase: Tbd_0951.
* Phenylpyruvate <=> L-Phenylalanine. L-Phenylalanine + 2-Oxoglutarate <=> Phenylpyruvate + L-Glutamate (R00694, EC 2.6.1.1, 2.6.1.9). Catalysed by aspartate aminotransferase: Tbd_1569; histidinol-phosphate aminotransferase: Tbd_0952, Tbd_1712.
* L-Arogenate => L-Phenylalanine. L-Arogenate <=> L-Phenylalanine + H2O + CO2 (R00691, EC 4.2.1.51). Catalysed by chorismate mutase / prephenate dehydratase: Tbd_0951.
* Chorismate => 3-Hydroxybenzoate. Chorismate <=> 3-Hydroxybenzoate + Pyruvate (R10597, EC 4.1.3.45). Catalysed by chorismate lyase / 3-hydroxybenzoate synthase: Tbd_2762.
* Indoleglycerol phosphate <=> Indole. Indoleglycerol phosphate <=> Indole + D-Glyceraldehyde 3-phosphate (R02340, EC 4.2.1.20). Catalysed by tryptophan synthase alpha chain: Tbd_1913; tryptophan synthase beta chain: Tbd_1914; tryptophan synthase beta chain: Tbd_1773.
* Indole => L-Tryptophan. L-Serine + Indole <=> L-Tryptophan + H2O (R00674, EC 4.2.1.20). Catalysed by tryptophan synthase alpha chain: Tbd_1913; tryptophan synthase beta chain: Tbd_1914; tryptophan synthase beta chain: Tbd_1773.

Name of this pathway: Phenylalanine, tyrosine and tryptophan biosynthesis - Thiobacillus denitrificans
KEGG pathway tbd00400
Class: Metabolism > Amino acid metabolism

Modules complete in this genome
* Shikimate pathway, phosphoenolpyruvate + erythrose-4P => chorismate (M00022)
* Tryptophan biosynthesis, chorismate => tryptophan (M00023)
